Pathway: Folate biosynthesis - Pseudomonas danubii JDS02PS016
KEGG pathway pdan00790
Organism: Pseudomonas danubii JDS02PS016
Genes are placed on KEGG's reference pathway by orthology. The organism may not use every step.
Only part of this genome's gene assignments is listed here.
Class: Metabolism > Metabolism of cofactors and vitamins

PreQ1 biosynthesis, GTP => 7-Aminomethyl-7-deazaguanine (module M00988, complete in this genome):
Step 1: GTP => Formamidopyrimidine nucleoside triphosphate. GTP + H2O <=> Formamidopyrimidine nucleoside triphosphate (R00428, EC 3.5.4.16). Catalysed by GTP cyclohydrolase IB: folE2 (PFZ56_05375).
Step 2: Formamidopyrimidine nucleoside triphosphate => 2,5-Diaminopyrimidine nucleoside triphosphate. Formamidopyrimidine nucleoside triphosphate + H2O <=> 2,5-Diaminopyrimidine nucleoside triphosphate + Formate (R05046, EC 3.5.4.16). Catalysed by GTP cyclohydrolase IB: folE2.
Step 3: 2,5-Diaminopyrimidine nucleoside triphosphate <=> 2,5-Diamino-6-(5'-triphosphoryl-3',4'-trihydroxy-2'-oxopentyl)-amino-4-oxopyrimidine (R05048, EC 3.5.4.16). Catalysed by GTP cyclohydrolase IB: folE2.
Step 4: 2,5-Diamino-6-(5'-triphosphoryl-3',4'-trihydroxy-2'-oxopentyl)-amino-4-oxopyrimidine => 7,8-Dihydroneopterin 3'-triphosphate. 7,8-Dihydroneopterin 3'-triphosphate + H2O <=> 2,5-Diamino-6-(5'-triphosphoryl-3',4'-trihydroxy-2'-oxopentyl)-amino-4-oxopyrimidine (R04639, EC 3.5.4.16). Catalysed by GTP cyclohydrolase IB: folE2.
Step 5: 7,8-Dihydroneopterin 3'-triphosphate => 6-Carboxy-5,6,7,8-tetrahydropterin. 7,8-Dihydroneopterin 3'-triphosphate + H2O <=> 6-Carboxy-5,6,7,8-tetrahydropterin + Acetaldehyde + Triphosphate (R09959, EC 4.1.2.50). Catalysed by 6-pyruvoyltetrahydropterin/6-carboxytetrahydropterin synthase: queD (PFZ56_25360).
Step 6: 6-Carboxy-5,6,7,8-tetrahydropterin => 7-Carboxy-7-carbaguanine. Reaction R10002.
Step 7: 7-Carboxy-7-carbaguanine => 7-Cyano-7-carbaguanine. 2 ATP + Ammonia + 7-Carboxy-7-carbaguanine <=> 2 AMP + 2 Diphosphate + 7-Cyano-7-carbaguanine (R09978, EC 6.3.4.20). Catalysed by 7-cyano-7-deazaguanine synthase: queC (PFZ56_28465), queC (PFZ56_29875).
Step 8: 7-Cyano-7-carbaguanine => 7-Aminomethyl-7-carbaguanine. 7-Aminomethyl-7-carbaguanine + 2 NADP+ <=> 7-Cyano-7-carbaguanine + 2 NADPH + 2 H+ (R07605, EC 1.7.1.13). Catalysed by 7-cyano-7-deazaguanine reductase: queF (PFZ56_15695).

Further reactions:
7,8-Dihydroneopterin => 6-(Hydroxymethyl)-7,8-dihydropterin. 7,8-Dihydroneopterin <=> Glycolaldehyde + 6-(Hydroxymethyl)-7,8-dihydropterin (R03504, EC 4.1.2.25). Catalysed by 7,8-dihydroneopterin aldolase/epimerase/oxygenase: folB (PFZ56_02720).
6-(Hydroxymethyl)-7,8-dihydropterin => 6-Hydroxymethyl-7,8-dihydropterin diphosphate. ATP + 6-(Hydroxymethyl)-7,8-dihydropterin <=> AMP + 6-Hydroxymethyl-7,8-dihydropterin diphosphate (R03503, EC 2.7.6.3). Catalysed by 2-amino-4-hydroxy-6-hydroxymethyldihydropteridine diphosphokinase: folK (PFZ56_00870), folK (PFZ56_02715).
6-(Hydroxymethyl)-7,8-dihydropterin => Dihydropteroate. 6-(Hydroxymethyl)-7,8-dihydropterin + 4-Aminobenzoate <=> Dihydropteroate + H2O (R03066, EC 2.5.1.15). Catalysed by dihydropteroate synthase: folP (PFZ56_09950).
6-Hydroxymethyl-7,8-dihydropterin diphosphate => Dihydropteroate. 6-Hydroxymethyl-7,8-dihydropterin diphosphate + 4-Aminobenzoate <=> Diphosphate + Dihydropteroate (R03067, EC 2.5.1.15). Catalysed by dihydropteroate synthase: folP.
Dihydrofolate <=> Tetrahydrofolate. Tetrahydrofolate + NAD+ <=> Dihydrofolate + NADH + H+ (R00936, EC 1.5.1.3). Catalysed by dihydromonapterin reductase / dihydrofolate reductase: folM (PFZ56_10545).
Dihydrofolate <=> Tetrahydrofolate. Tetrahydrofolate + NADP+ <=> Dihydrofolate + NADPH + H+ (R00939, EC 1.5.1.3). Catalysed by dihydromonapterin reductase / dihydrofolate reductase: folM.
GTP => 2,5-Diamino-6-(5-phospho-D-ribosylamino)pyrimidin-4(3H)-one. GTP + 4 H2O <=> Formate + 2,5-Diamino-6-(5-phospho-D-ribosylamino)pyrimidin-4(3H)-one + 2 Orthophosphate (R00425, EC 3.5.4.25). Catalysed by GTP cyclohydrolase II: ribA (PFZ56_02040); 3,4-dihydroxy 2-butanone 4-phosphate synthase / GTP cyclohydrolase II: ribBA (PFZ56_02070).
7,8-Dihydroneopterin 3'-triphosphate => 6-Pyruvoyltetrahydropterin. 7,8-Dihydroneopterin 3'-triphosphate <=> 6-Pyruvoyltetrahydropterin + Triphosphate (R04286, EC 4.2.3.12). Catalysed by 6-pyruvoyltetrahydropterin/6-carboxytetrahydropterin synthase: queD.
(8S)-3',8-Cyclo-7,8-dihydroguanosine 5'-triphosphate => Precursor Z. (8S)-3',8-Cyclo-7,8-dihydroguanosine 5'-triphosphate + H2O <=> Precursor Z + Diphosphate (R11372, EC 4.6.1.17). Catalysed by cyclic pyranopterin monophosphate synthase: moaC (PFZ56_10980), moaC (PFZ56_24110).
Precursor Z => Molybdopterin. Precursor Z + 2 Thiocarboxy-[sulfur-carrier protein] <=> Molybdopterin + 2 Sulfur-carrier protein (R09395, EC 2.8.1.12). Catalysed by molybdopterin synthase catalytic subunit: moaE (PFZ56_10990), moaE (PFZ56_24100).
Molybdopterin => Adenylated molybdopterin. ATP + Molybdopterin <=> Diphosphate + Adenylated molybdopterin (R09726, EC 2.7.7.75). Catalysed by molybdopterin adenylyltransferase: moaB (PFZ56_24080), moaB (PFZ56_26270).
7,8-Dihydroneopterin 3'-triphosphate <=> 7,8-Dihydromonapterin 3'-triphosphate (R11082, EC 5.1.99.7). Catalysed by D-erythro-7,8-dihydroneopterin triphosphate epimerase: folX (PFZ56_10535).
7,8-Dihydroneopterin => 7,8-Dihydroxanthopterin. 7,8-Dihydroneopterin + Oxygen <=> 7,8-Dihydroxanthopterin + Formate + Glycolaldehyde (R11037, EC 1.13.11.81). Catalysed by 7,8-dihydroneopterin aldolase/epimerase/oxygenase: folB.
7,8-Dihydroneopterin <=> 7,8-Dihydromonapterin (R11073, EC 5.1.99.8). Catalysed by 7,8-dihydroneopterin aldolase/epimerase/oxygenase: folB.
7,8-Dihydromonapterin => 5,6,7,8-Tetrahydromonapterin. 5,6,7,8-Tetrahydromonapterin + NADP+ <=> 7,8-Dihydromonapterin + NADPH + H+ (R11019, EC 1.5.1.50). Catalysed by dihydromonapterin reductase / dihydrofolate reductase: folM.
Chorismate => 4-Amino-4-deoxychorismate. Chorismate + L-Glutamine <=> 4-Amino-4-deoxychorismate + L-Glutamate (R01716, EC 2.6.1.85). Catalysed by para-aminobenzoate synthetase component I: pabB (PFZ56_15065).
4-Amino-4-deoxychorismate => 4-Aminobenzoate. 4-Amino-4-deoxychorismate <=> 4-Aminobenzoate + Pyruvate (R05553, EC 4.1.3.38). Catalysed by 4-amino-4-deoxychorismate lyase: pabC (PFZ56_14775).

Modules complete in this genome:
PreQ1 biosynthesis, GTP => 7-Aminomethyl-7-deazaguanine (M00988)
